UDP-alpha-D-glucuronate biosynthesis in Actinomadura rubteroloni

Class: Nucleotide-sugar biosynthesis. Proteins placed by automatic annotation (unreviewed entries).

Sub-pathway: UDP-alpha-D-glucuronate from UDP-alpha-D-glucose
Step 1 of 1: UDP-glucose 6-dehydrogenase (EC 1.1.1.22). Genes: ywqF (BTM25_02700, A0A2P4ULH0), tuaD (BTM25_13310, A0A2P4UPF6)
  UDP-alpha-D-glucose + 2 NAD(+) + H2O = UDP-alpha-D-glucuronate + 2 NADH + 3 H(+) [RHEA:23596]
